Phosphatidylethanolamine biosynthesis in Tepidiphilus thermophilus

Class: Phospholipid metabolism. Proteins placed by automatic annotation (unreviewed entries).

Sub-pathway: phosphatidylethanolamine from CDP-diacylglycerol
Step 2 of 2: phosphatidylserine decarboxylase (EC 4.1.1.65). Genes: psd (Ga0061068_10870, A0A0K6IW27)
  a 1,2-diacyl-sn-glycero-3-phospho-L-serine + H(+) = a 1,2-diacyl-sn-glycero-3-phosphoethanolamine + CO2 [RHEA:20828]
